A KEGG organism pathway
Organism: Rhodophyticola sp. CCM32 (Prokaryotes > Bacteria > Alphaproteobacteria > Rhodophyticola)
The steps and any description are KEGG's general ones. This genome's genes are matched to them by orthology.

## Reaction sequence 1
1. 3-Phospho-D-glycerate <=> 3-Phosphonooxypyruvate. 3-Phospho-D-glycerate + NAD+ <=> 3-Phosphonooxypyruvate + NADH + H+ (R01513, EC 1.1.1.95). Catalysed by D-3-phosphoglycerate dehydrogenase / 2-oxoglutarate reductase: E2K80_11915, E2K80_15440.
2. 3-Phosphonooxypyruvate <=> O-Phospho-L-serine. O-Phospho-L-serine + 2-Oxoglutarate <=> 3-Phosphonooxypyruvate + L-Glutamate (R04173, EC 2.6.1.52). Catalysed by phosphoserine aminotransferase: E2K80_15435.
3. O-Phospho-L-serine => L-Serine. O-Phospho-L-serine + H2O <=> L-Serine + Orthophosphate (R00582, EC 3.1.3.3). Catalysed by phosphoserine phosphatase: serB (E2K80_15860).

## Reaction sequence 2
1. Choline => Betaine aldehyde. Choline + Acceptor <=> Betaine aldehyde + Reduced acceptor (R01025, EC 1.1.99.1). Catalysed by choline dehydrogenase: betA (E2K80_00200).
2. Betaine aldehyde => Betaine. Betaine aldehyde + NAD+ + H2O <=> Betaine + NADH + 2 H+ (R02565, EC 1.2.1.8). Catalysed by betaine-aldehyde dehydrogenase: betB (E2K80_00195). Alternatively: Betaine aldehyde + NADP+ + H2O <=> Betaine + NADPH + 2 H+ (R02566, EC 1.2.1.8). Catalysed by betaine-aldehyde dehydrogenase: betB.

## Reaction sequence 3
1. Glycine + Lipoylprotein <=> [Protein]-S8-aminomethyldihydrolipoyllysine + CO2 (R03425, EC 1.4.4.2). Catalysed by glycine cleavage system P protein (glycine dehydrogenase): gcvP (E2K80_18625).
2. [Protein]-S8-aminomethyldihydrolipoyllysine + Tetrahydrofolate <=> Dihydrolipoylprotein + 5,10-Methylenetetrahydrofolate + Ammonia (R04125, EC 2.1.2.10). Catalysed by glycine cleavage system T protein (aminomethyltransferase): gcvT (E2K80_18610).
3. Dihydrolipoylprotein => Lipoylprotein. Dihydrolipoylprotein + NAD+ <=> Lipoylprotein + NADH + H+ (R03815, EC 1.8.1.4). Catalysed by dihydrolipoyl dehydrogenase: lpdA (E2K80_02035), lpdA (E2K80_09785).
4. From the substrate of step 2: Glycine + Tetrahydrofolate => Ammonia + 5,10-Methylenetetrahydrofolate. Glycine + Tetrahydrofolate + NAD+ <=> 5,10-Methylenetetrahydrofolate + Ammonia + CO2 + NADH + H+ (R01221, EC 1.4.1.27). Catalysed by glycine cleavage system P protein (glycine dehydrogenase): gcvP; dihydrolipoyl dehydrogenase: lpdA; glycine cleavage system T protein (aminomethyltransferase): gcvT; glycine cleavage system H protein: gcvH (E2K80_18615).

## Reaction sequence 4 (genes listed for only part of it)
1. L-Aspartate => 4-Phospho-L-aspartate. ATP + L-Aspartate <=> ADP + 4-Phospho-L-aspartate (R00480, EC 2.7.2.4). Catalysed by aspartate kinase: E2K80_01120.
2. 4-Phospho-L-aspartate => L-Aspartate 4-semialdehyde. L-Aspartate 4-semialdehyde + Orthophosphate + NADP+ <=> 4-Phospho-L-aspartate + NADPH + H+ (R02291, EC 1.2.1.11). Catalysed by aspartate-semialdehyde dehydrogenase: E2K80_15015.
3. L-Aspartate 4-semialdehyde <=> L-Homoserine. L-Homoserine + NAD+ <=> L-Aspartate 4-semialdehyde + NADH + H+ (R01773, EC 1.1.1.3). Catalysed by homoserine dehydrogenase: E2K80_11170. Alternatively: L-Homoserine + NADP+ <=> L-Aspartate 4-semialdehyde + NADPH + H+ (R01775, EC 1.1.1.3). Catalysed by homoserine dehydrogenase: E2K80_11170.
4. L-Homoserine => O-Phospho-L-homoserine. Reaction R01771. No gene is listed for this step.
5. O-Phospho-L-homoserine => L-Threonine. O-Phospho-L-homoserine + H2O <=> L-Threonine + Orthophosphate (R01466, EC 4.2.3.1). Catalysed by threonine synthase: E2K80_18675.

## Reaction sequence 5 (genes listed for only part of it)
1. Betaine => N,N-Dimethylglycine. Reaction R13016. No gene is listed for this step.
2. N,N-Dimethylglycine => Sarcosine. N,N-Dimethylglycine + Tetrahydrofolate + Electron-transferring flavoprotein <=> Sarcosine + 5,10-Methylenetetrahydrofolate + Reduced electron-transferring flavoprotein (R01565, EC 1.5.8.4). Catalysed by dimethylglycine dehydrogenase: E2K80_03410, E2K80_06725, E2K80_08300, E2K80_09280, E2K80_14235.
3. Sarcosine => Glycine. Sarcosine + H2O + Oxygen <=> Glycine + Formaldehyde + Hydrogen peroxide (R00610, EC 1.5.3.1). Catalysed by sarcosine oxidase, subunit beta: E2K80_05445, E2K80_09270; sarcosine oxidase, subunit delta: E2K80_05460, E2K80_09265; sarcosine oxidase, subunit gamma: E2K80_05470, E2K80_09255. Alternatively: Sarcosine + Tetrahydrofolate + Oxygen <=> Glycine + 5,10-Methylenetetrahydrofolate + Hydrogen peroxide (R12967, EC 1.5.3.24). Catalysed by sarcosine oxidase, subunit beta: E2K80_05445, E2K80_09270; sarcosine oxidase, subunit delta: E2K80_05460, E2K80_09265; sarcosine oxidase, subunit gamma: E2K80_05470, E2K80_09255.
4. Glycine <=> L-Serine. 5,10-Methylenetetrahydrofolate + Glycine + H2O <=> Tetrahydrofolate + L-Serine (R00945, EC 2.1.2.1). Catalysed by glycine hydroxymethyltransferase: E2K80_11145.
5. L-Serine => Pyruvate. L-Serine <=> Pyruvate + Ammonia (R00220, EC 4.3.1.17, 4.3.1.19). Catalysed by L-serine dehydratase: E2K80_02125; threonine dehydratase: E2K80_01125, E2K80_03195, E2K80_09530, ilvA (E2K80_16295).

## Further reactions
L-Aspartate 4-semialdehyde => L-2,4-Diaminobutanoate. L-Glutamate + L-Aspartate 4-semialdehyde <=> 2-Oxoglutarate + L-2,4-Diaminobutanoate (R06977, EC 2.6.1.76). Catalysed by L-2,4-diaminobutyrate transaminase: E2K80_01740.
L-Threonine <=> Glycine. L-Threonine <=> Glycine + Acetaldehyde (R00751, EC 4.1.2.48). Catalysed by threonine aldolase: E2K80_02255.
Glycine <=> L-2-Amino-3-oxobutanoic acid. Acetyl-CoA + Glycine <=> CoA + L-2-Amino-3-oxobutanoic acid (R00371, EC 2.3.1.29). Catalysed by glycine C-acetyltransferase: E2K80_18075.
Glycine <=> Glyoxylate. Glycine + 2-Oxoglutarate <=> Glyoxylate + L-Glutamate (R00372, EC 2.6.1.44). Catalysed by alanine-glyoxylate transaminase / serine-glyoxylate transaminase / serine-pyruvate transaminase: E2K80_08985.
Glycine => 5-Aminolevulinate. Succinyl-CoA + Glycine <=> 5-Aminolevulinate + CoA + CO2 (R00830, EC 2.3.1.37). Catalysed by 5-aminolevulinate synthase: hemA (E2K80_07375).
Glycine <=> L-Allothreonine. L-Allothreonine <=> Glycine + Acetaldehyde (R06171, EC 4.1.2.48). Catalysed by threonine aldolase: E2K80_02255.
L-Allothreonine => L-2-Amino-3-oxobutanoic acid. L-Allothreonine + NADP+ <=> L-2-Amino-3-oxobutanoic acid + NADPH + H+ (R10851, EC 1.1.1.381). Catalysed by 3-hydroxy acid dehydrogenase / malonic semialdehyde reductase: E2K80_05280.
L-Threonine => 2-Oxobutanoate. L-Threonine <=> 2-Oxobutanoate + Ammonia (R00996, EC 4.3.1.19). Catalysed by threonine dehydratase: E2K80_01125, E2K80_03195, E2K80_09530, ilvA.
L-Threonine => L-2-Amino-3-oxobutanoic acid. L-Threonine + NAD+ <=> L-2-Amino-3-oxobutanoic acid + NADH + H+ (R01465, EC 1.1.1.103). Catalysed by threonine 3-dehydrogenase: E2K80_18070.
L-Serine <=> Hydroxypyruvate. L-Serine + Pyruvate <=> Hydroxypyruvate + L-Alanine (R00585, EC 2.6.1.51). Catalysed by alanine-glyoxylate transaminase / serine-glyoxylate transaminase / serine-pyruvate transaminase: E2K80_08985.
L-Serine <=> Glycine. L-Serine + Glyoxylate <=> Hydroxypyruvate + Glycine (R00588, EC 2.6.1.45). Catalysed by alanine-glyoxylate transaminase / serine-glyoxylate transaminase / serine-pyruvate transaminase: E2K80_08985.
L-Serine => L-Tryptophan. L-Serine + Indoleglycerol phosphate <=> L-Tryptophan + D-Glyceraldehyde 3-phosphate + H2O (R02722, EC 4.2.1.20). Catalysed by tryptophan synthase alpha chain: E2K80_09090; tryptophan synthase beta chain: trpB (E2K80_02310).
D-Glycerate <=> Hydroxypyruvate. D-Glycerate + NAD+ <=> Hydroxypyruvate + NADH + H+ (R01388, EC 1.1.1.81). Catalysed by glyoxylate/hydroxypyruvate reductase: E2K80_18490.
D-Glycerate <=> Hydroxypyruvate. D-Glycerate + NADP+ <=> Hydroxypyruvate + NADPH + H+ (R01392, EC 1.1.1.79, 1.1.1.81). Catalysed by glyoxylate/hydroxypyruvate reductase: E2K80_18490.
D-Glycerate => 2-Phospho-D-glycerate. D-Glycerate + ATP <=> 2-Phospho-D-glycerate + ADP (R08572, EC 2.7.1.165). Catalysed by glycerate 2-kinase: E2K80_04025.
2-Phospho-D-glycerate <=> 3-Phospho-D-glycerate (R01518, EC 5.4.2.12). Catalysed by 2,3-bisphosphoglycerate-independent phosphoglycerate mutase: E2K80_15390.

This pathway is Glycine, serine and threonine metabolism - Rhodophyticola sp. CCM32.
KEGG pathway boo00260
Class: Metabolism > Amino acid metabolism

## Modules complete in this genome
Serine biosynthesis, glycerate-3P => serine (M00020)
Betaine biosynthesis, choline => betaine (M00555)
Glycine cleavage system (M00621)
